Organism: Planococcus massiliensis. Proteins placed by automatic annotation (unreviewed entries).

Sub-pathway: D-glyceraldehyde 3-phosphate and glycerone phosphate from D-tagatose 6-phosphate
Step 1 of 2: tagatose-6-phosphate kinase (EC 2.7.1.144). Genes: lacC (BN1080_01781, A0A098ENG7)
  D-tagatofuranose 6-phosphate + ATP = D-tagatofuranose 1,6-bisphosphate + ADP + H(+) [RHEA:12420]

Pathway: D-tagatose 6-phosphate degradation (carbohydrate metabolism) in Planococcus massiliensis.
